Pyrimidine salvage in Rhodococcus jostii RHA1

Genome GCF_000014565.1 (Actinomycetota); 8 of 11 orthologous groups present.

- Cdd, Cytidine deaminase (COG0295; EC 3.5.4.5): RHA1_RS30545 (WP_009479454.1, 134 aa)
  (1) cytidine + H2O + H(+) = uridine + NH4(+). (2) 2'-deoxycytidine + H2O + H(+) = 2'-deoxyuridine + NH4(+)
- SsnA, Cytosine deaminase (COG0402; EC 3.5.4.1): RHA1_RS02905 (WP_011593853.1, 423 aa), RHA1_RS02915 (WP_011593855.1, 402 aa), RHA1_RS18550 (WP_011596379.1, 468 aa), RHA1_RS21970 (WP_011596894.1, 455 aa), RHA1_RS21990 (WP_011596897.1, 439 aa), RHA1_RS23990 (WP_011597197.1, 454 aa)
  cytosine + H2O + H(+) = uracil + NH4(+)
- Upp, Uracil phosphoribosyltransferase (COG0035; EC 2.4.2.9): RHA1_RS01295 (WP_009472812.1, 209 aa), RHA1_RS30580 (WP_029539463.1, 207 aa)
  UMP + diphosphate = 5-phospho-alpha-D-ribose 1-diphosphate + uracil
- PyrR, Uracil phosphoribosyltransferase (COG2065; EC 2.4.2.9): RHA1_RS34875 (WP_009480419.1, 209 aa)
  UMP + diphosphate = 5-phospho-alpha-D-ribose 1-diphosphate + uracil
- DeoA, Thymidine phosphorylase (COG0213; EC 2.4.2.4): RHA1_RS30550 (WP_009479455.1, 431 aa)
  thymidine + phosphate = 2-deoxy-alpha-D-ribose 1-phosphate + thymine
- NrdB, Ribonucleotide reductase beta subunit (COG0208; EC 1.17.4.1): RHA1_RS30385 (WP_009479428.1, 324 aa), RHA1_RS31505 (WP_005240291.1, 321 aa)
  a 2'-deoxyribonucleoside 5'-diphosphate + [thioredoxin]-disulfide + H2O = a ribonucleoside 5'-diphosphate + [thioredoxin]-dithiol
- NrdA, Ribonucleotide reductase alpha subunit (COG0209; EC 1.17.4.1): RHA1_RS31500 (WP_011598342.1, 693 aa)
  a 2'-deoxyribonucleoside 5'-diphosphate + [thioredoxin]-disulfide + H2O = a ribonucleoside 5'-diphosphate + [thioredoxin]-dithiol
- URH1, Pyrimidine-specific ribonucleoside hydrolase (COG1957; EC 3.2.2.8): RHA1_RS01395 (WP_011593565.1, 325 aa), RHA1_RS35310 (WP_009480500.1, 345 aa)
  a pyrimidine ribonucleoside + H2O = a pyrimidine nucleobase + D-ribose
Not found in this genome: Udk (COG0572), Tdk (COG1435), Udp (COG2820)
